Protein pupylation in Haloactinospora alba

Class: Protein modification. Proteins placed by automatic annotation (unreviewed entries).

Other members. Genes: pafA (FHX37_1699, A0A543NIW2)
